Organism: Lactuca sativa
Source: MapMan bin assignment (PLAZA 5.0)

Genes assigned to this bin (1):
- Lsat_1_v5_gn_0_33100

MapMan bin: RNA biosynthesis > RNA polymerase II-dependent transcription > RNA polymerase-II phosphorylation/dephosphorylation > CTDK-I protein kinase complex > catalytic component CDKC-1/CTK1
Identifier: 15.3.2.1.1
Parent bin: RNA biosynthesis > RNA polymerase II-dependent transcription > RNA polymerase-II phosphorylation/dephosphorylation > CTDK-I protein kinase complex
